# Protein modification > phosphorylation > TKL protein kinase superfamily > receptor-like protein kinase (RLCK-X)

Organism: Cucumis sativus
Source: MapMan bin assignment (MapMan store resource 536)

Genes assigned to this bin (3):
- csav3_2g032330
- csav3_7g031990
- csav3_4g036810

Identifier: 18.4.1.40
Parent bin: Protein modification > phosphorylation > TKL protein kinase superfamily
